Aminoacyl-tRNA biosynthesis - Sulfurimonas sp. CVO
KEGG pathway sulc00970
Organism: Sulfurimonas sp. CVO (Prokaryotes > Bacteria > Campylobacterota > Sulfurimonas)
The steps and any description are KEGG's general ones. This genome's genes are matched to them by orthology.
Class: Genetic Information Processing > Translation

Reactions
  L-Tyrosine => L-Tyrosyl-tRNA(Tyr). ATP + L-Tyrosine + tRNA(Tyr) <=> AMP + Diphosphate + L-Tyrosyl-tRNA(Tyr) (R02918, EC 6.1.1.1). Catalysed by tyrosyl-tRNA synthetase: CVO_06335.
  L-Alanine => L-Alanyl-tRNA. ATP + L-Alanine + tRNA(Ala) <=> AMP + Diphosphate + L-Alanyl-tRNA (R03038, EC 6.1.1.7). Catalysed by alanyl-tRNA synthetase: CVO_00815.
  L-Arginine => L-Arginyl-tRNA(Arg). ATP + L-Arginine + tRNA(Arg) <=> AMP + Diphosphate + L-Arginyl-tRNA(Arg) (R03646, EC 6.1.1.19). Catalysed by arginyl-tRNA synthetase: CVO_01360.
  L-Asparaginyl-tRNA(Asn) => L-Aspartyl-tRNA(Asn). L-Asparaginyl-tRNA(Asn) + L-Glutamate + Orthophosphate + ADP <=> L-Aspartyl-tRNA(Asn) + L-Glutamine + ATP + H2O (R04212, EC 6.3.5.6). Catalysed by aspartyl-tRNA(Asn)/glutamyl-tRNA(Gln) amidotransferase subunit A: gatA (CVO_06090); aspartyl-tRNA(Asn)/glutamyl-tRNA(Gln) amidotransferase subunit B: gatB (CVO_03225); aspartyl-tRNA(Asn)/glutamyl-tRNA(Gln) amidotransferase subunit C: gatC (CVO_03710).
  L-Cysteine => L-Cysteinyl-tRNA(Cys). ATP + L-Cysteine + tRNA(Cys) <=> AMP + Diphosphate + L-Cysteinyl-tRNA(Cys) (R03650, EC 6.1.1.16). Catalysed by cysteinyl-tRNA synthetase: CVO_05110.
  L-Glutamine => Glutaminyl-tRNA. ATP + L-Glutamine + tRNA(Gln) <=> AMP + Diphosphate + Glutaminyl-tRNA (R03652, EC 6.1.1.18). Catalysed by glutaminyl-tRNA synthetase: CVO_04545.
  Glutaminyl-tRNA => L-Glutamyl-tRNA(Gln). Glutaminyl-tRNA + L-Glutamate + Orthophosphate + ADP <=> L-Glutamyl-tRNA(Gln) + L-Glutamine + ATP + H2O (R03905, EC 6.3.5.7). Catalysed by aspartyl-tRNA(Asn)/glutamyl-tRNA(Gln) amidotransferase subunit A: gatA; aspartyl-tRNA(Asn)/glutamyl-tRNA(Gln) amidotransferase subunit B: gatB; aspartyl-tRNA(Asn)/glutamyl-tRNA(Gln) amidotransferase subunit C: gatC.
  Glycine => Glycyl-tRNA(Gly). ATP + Glycine + tRNA(Gly) <=> AMP + Diphosphate + Glycyl-tRNA(Gly) (R03654, EC 6.1.1.14). Catalysed by glycyl-tRNA synthetase alpha chain: glyQ (CVO_00965); glycyl-tRNA synthetase beta chain: CVO_05265.
  L-Histidine => L-Histidyl-tRNA(His). ATP + L-Histidine + tRNA(His) <=> AMP + Diphosphate + L-Histidyl-tRNA(His) (R03655, EC 6.1.1.21). Catalysed by histidyl-tRNA synthetase: CVO_00545, CVO_04765.
  L-Isoleucine => L-Isoleucyl-tRNA(Ile). ATP + L-Isoleucine + tRNA(Ile) <=> AMP + Diphosphate + L-Isoleucyl-tRNA(Ile) (R03656, EC 6.1.1.5). Catalysed by isoleucyl-tRNA synthetase: CVO_05975.
  L-Leucine => L-Leucyl-tRNA. ATP + L-Leucine + tRNA(Leu) <=> AMP + Diphosphate + L-Leucyl-tRNA (R03657, EC 6.1.1.4). Catalysed by leucyl-tRNA synthetase: CVO_02160.
  L-Lysine => L-Lysyl-tRNA. ATP + L-Lysine + tRNA(Lys) <=> AMP + Diphosphate + L-Lysyl-tRNA (R03658, EC 6.1.1.6). Catalysed by lysyl-tRNA synthetase, class II: lysS (CVO_03605).
  L-Methionine => L-Methionyl-tRNA. ATP + L-Methionine + tRNA(Met) <=> AMP + Diphosphate + L-Methionyl-tRNA (R03659, EC 6.1.1.10). Catalysed by methionyl-tRNA synthetase: metG (CVO_04510).
  L-Methionyl-tRNA + 10-Formyltetrahydrofolate <=> Tetrahydrofolate + N-Formylmethionyl-tRNA (R03940, EC 2.1.2.9). Catalysed by methionyl-tRNA formyltransferase: CVO_02900.
  L-Phenylalanine => L-Phenylalanyl-tRNA(Phe). ATP + L-Phenylalanine + tRNA(Phe) <=> AMP + Diphosphate + L-Phenylalanyl-tRNA(Phe) (R03660, EC 6.1.1.20). Catalysed by phenylalanyl-tRNA synthetase alpha chain: CVO_05660; phenylalanyl-tRNA synthetase beta chain: CVO_05655.
  L-Proline => L-Prolyl-tRNA(Pro). ATP + L-Proline + tRNA(Pro) <=> AMP + Diphosphate + L-Prolyl-tRNA(Pro) (R03661, EC 6.1.1.15). Catalysed by prolyl-tRNA synthetase: proS (CVO_05705).
  L-Serine => L-Seryl-tRNA(Ser). ATP + L-Serine + tRNA(Ser) <=> AMP + Diphosphate + L-Seryl-tRNA(Ser) (R03662, EC 6.1.1.11). Catalysed by seryl-tRNA synthetase: CVO_01850.
  L-Threonine => L-Threonyl-tRNA(Thr). ATP + L-Threonine + tRNA(Thr) <=> AMP + Diphosphate + L-Threonyl-tRNA(Thr) (R03663, EC 6.1.1.3). Catalysed by threonyl-tRNA synthetase: CVO_00515.
  L-Tryptophan => L-Tryptophanyl-tRNA(Trp). ATP + L-Tryptophan + tRNA(Trp) <=> AMP + Diphosphate + L-Tryptophanyl-tRNA(Trp) (R03664, EC 6.1.1.2). Catalysed by tryptophanyl-tRNA synthetase: trpS (CVO_07810).
  L-Valine => L-Valyl-tRNA(Val). ATP + L-Valine + tRNA(Val) <=> AMP + Diphosphate + L-Valyl-tRNA(Val) (R03665, EC 6.1.1.9). Catalysed by valyl-tRNA synthetase: CVO_06265.
  L-Aspartate => L-Aspartyl-tRNA(Asp). tRNA(Asp) + L-Aspartate + ATP <=> L-Aspartyl-tRNA(Asp) + Diphosphate + AMP (R05577, EC 6.1.1.12). Catalysed by aspartyl-tRNA synthetase: aspS (CVO_04405).
  L-Glutamate => L-Glutamyl-tRNA(Glu). tRNA(Glu) + L-Glutamate + ATP <=> L-Glutamyl-tRNA(Glu) + Diphosphate + AMP (R05578, EC 6.1.1.17). Catalysed by glutamyl-tRNA synthetase: CVO_04540, CVO_08850.
  L-Serine => L-Seryl-tRNA(Sec). ATP + L-Serine + tRNA(Sec) <=> AMP + Diphosphate + L-Seryl-tRNA(Sec) (R08218, EC 6.1.1.11). Catalysed by seryl-tRNA synthetase: CVO_01850.

Other genes on the map
  CVO_07010: tRNA-Ala [K14218]
  CVO_07485: tRNA-Ala [K14218]
  CVO_01785: tRNA-Arg [K14219]
  CVO_08650: tRNA-Arg [K14219]
  CVO_08655: tRNA-Arg [K14219]
  CVO_06740: tRNA-Asn [K14220]
  CVO_06850: tRNA-Asn [K14220]
  CVO_05940: tRNA-Asp [K14221]
  CVO_05960: tRNA-Asp [K14221]
  CVO_00495: tRNA-Cys [K14222]
  CVO_05035: tRNA-Gln [K14223]
  CVO_05065: tRNA-Gln [K14223]
  CVO_04550: tRNA-Glu [K14224]
  CVO_05950: tRNA-Glu [K14224]
  CVO_06680: tRNA-Glu [K14224]
  CVO_00505: tRNA-Gly [K14225]
  CVO_08040: tRNA-Gly [K14225]
  CVO_08660: tRNA-His [K14226]
  CVO_00010: tRNA-Ile [K14227]
  CVO_06430: tRNA-Ile [K14227]
  CVO_00500: tRNA-Leu [K14228]
  CVO_04660: tRNA-Leu [K14228]
  CVO_07615: tRNA-Leu [K14228]
  CVO_08645: tRNA-Leu [K14228]
  CVO_05965: tRNA-Lys [K14229]
  CVO_06675: tRNA-Lys [K14229]
  CVO_05030: tRNA-Met [K14230]
  CVO_05040: tRNA-Met [K14230]
  CVO_05845: tRNA-Met [K14230]
  CVO_06845: tRNA-Met [K14230]
  CVO_02000: tRNA-Phe [K14231]
  CVO_02005: tRNA-Phe [K14231]
  CVO_08665: tRNA-Pro [K14232]
  CVO_00490: tRNA-Ser [K14233]
  CVO_02765: tRNA-Ser [K14233]
  CVO_09310: tRNA-Ser [K14233]
  CVO_08035: tRNA-Thr [K14234]
  CVO_08050: tRNA-Thr [K14234]
  CVO_08020: tRNA-Trp [K14235]
  CVO_08045: tRNA-Tyr [K14236]
  CVO_01705: tRNA-Val [K14237]
  CVO_05945: tRNA-Val [K14237]
  CVO_05955: tRNA-Val [K14237]
